# Ccne1
Organism: Rattus norvegicus (translated from human by orthology)
Identifier: P39949
Protein name: G1/S-specific cyclin-E1

Regulation collected from pathway and interaction resources:
1. Phosphorylation at Thr77 by Gsk3b [SIGNOR; PMID 14536078]
2. Phosphorylation at Ser388 by Cdk2 [SIGNOR; PMID 19561641]
3. Phosphorylation at Thr396 by Cdk2 [SIGNOR; PMID 19561641]; Gsk3b [SIGNOR; PMID 14536078]
4. Phosphorylation at Ser400 by Cdk2 [SIGNOR; PMID 14536078]